Gut microbiome atlas model msp_0508: alpha-Linolenic acid metabolism
Organism: unclassified Bacteroidales (metagenomic species pangenome msp_0508)
6 reactions.
The model file names no subsystems; reactions are grouped by the subsystem or pathway that their identifiers have in BiGG, VMH, KEGG or MetaCyc, so a group may be only a fragment of its pathway.

1. rxn07679, EC 4.2.1.17, 4.2.1.74
   H2O + trans-2-Enoyl-OPC8-CoA -> 3-Hydroxy-OPC8-CoA  (cytosol)

2. rxn07680, EC 1.1.1.35, 1.1.1.211
   NADH + H+ + 3-Oxo-OPC8-CoA -> NAD + 3-Hydroxy-OPC8-CoA  (cytosol)

3. rxn07683, EC 4.2.1.17, 4.2.1.74
   H2O + trans-2-Enoyl-OPC6-CoA -> 3-Hydroxy-OPC6-CoA  (cytosol)

4. rxn07684, EC 1.1.1.35, 1.1.1.211
   NADH + H+ + 3-Oxo-OPC6-CoA -> NAD + 3-Hydroxy-OPC6-CoA  (cytosol)

5. rxn07687, EC 4.2.1.17, 4.2.1.74
   H2O + trans-2-Enoyl-OPC4-CoA -> 3-Hydroxy-OPC4-CoA  (cytosol)

6. rxn07688, EC 1.1.1.35, 1.1.1.211
   NADH + H+ + 3-Oxo-OPC4-CoA -> NAD + 3-Hydroxy-OPC4-CoA  (cytosol)